MapMan bin: Cell wall organisation > sporopollenin > biosynthesis > acyl-CoA synthetase (ACS5)
Species: Cucumis sativus L.
Database: MapMan bin assignment (PLAZA 5.0)
Identifier: 21.8.1.3
Parent bin: Cell wall organisation > sporopollenin > biosynthesis

Genes assigned to this bin (1):
- CsaV3_5G030200
